# DNA damage response > homologous recombination repair (HR) > exonuclease (EXO1)

Organism: Ceratophyllum demersum
Source: MapMan bin assignment (PLAZA 5.0)

Genes assigned to this bin (1):
- CDE05G1185

Identifier: 14.3.4
Parent bin: DNA damage response > homologous recombination repair (HR)
